Oxidative phosphorylation in Pseudomonas lini

Class: Energy metabolism. Proteins placed by automatic annotation (unreviewed entries).

Member: cytochrome-c oxidase (EC 7.1.1.9). Genes: SAMN04490191_4428 (A0A0J6GV26), SAMN04490191_0927 (A0A0J6H2V7), SAMN04490191_5214 (A0A0J6HG92), SAMN04490191_5210 (A0A0J6HIJ8), SAMN04490191_5828 (A0A0J6KEN8)
  4 Fe(II)-[cytochrome c] + O2 + 8 H(+)(in) = 4 Fe(III)-[cytochrome c] + 2 H2O + 4 H(+)(out) [RHEA:11436]
Other members. Genes: SAMN04490191_5217 (A0A0J6H946), SAMN04490191_5213 (A0A0J6KBW8)
